Organism: Bos taurus

Ligands in cell-cell communication lists:
- NPTX1: listed by ConnectomeDB2025; inferred from the human pair; PMID 9261167
- NPTX2: listed by ConnectomeDB2025; inferred from the human pair; PMID 30833544, 9261167

Receptor: NPTXR